One subsystem of EMBL GEMs Bacillus lonarensis 25nlg, a genome-scale metabolic model of Bacillus lonarensis 25nlg: 8 reactions and 7 genes.
The model file names no subsystems; reactions are grouped by the subsystem or pathway that their identifiers have in BiGG, VMH, KEGG or MetaCyc, so a group may be only a fragment of its pathway.

1. Futalosine synthase
   Chorismate + H+ + IMP + Phosphoenolpyruvate -> CO2 + 2 Phosphate + Pyruvate + Futalosine  (cytosol)
   Genes: WP_090775577.1

2. Futalosine hydrolase, EC 3.2.2.26
   H2O + Futalosine -> Hypoxanthine + De-hypoxanthine futalosine  (cytosol)
   Genes: WP_090776392.1

3. Dehypoxanthinylfutalosine cyclase
   2 S-Adenosyl-L-methionine + 2 Flavodoxin reduced + De-hypoxanthine futalosine -> 2 5'-Deoxyadenosine + 2 Flavodoxin semi oxidized + 2 L-Methionine + Cyclic de-hypoxanthine futalosine  (cytosol)
   Genes: WP_090774590.1 or WP_090775141.1

4. 1,4-dihydroxy-6-naphthoate synthase
   Cyclic de-hypoxanthine futalosine -> 1,4-Dihydroxy-2-naphthoate + D-Glyceraldehyde  (cytosol)
   Genes: WP_090776393.1

5. Hydroxymethylpyrimidine kinase (CTP)
   4-Amino-5-hydroxymethyl-2-methylpyrimidine + CTP -> 4-Amino-2-methyl-5-phosphomethylpyrimidine + CDP + H+  (cytosol)
   Genes: WP_090775526.1

6. Hydroxymethylpyrimidine kinase (UTP)
   4-Amino-5-hydroxymethyl-2-methylpyrimidine + UTP -> 4-Amino-2-methyl-5-phosphomethylpyrimidine + H+ + UDP  (cytosol)
   Genes: WP_090775526.1

7. Hydroxymethylpyrimidine kinase (GTP)
   4-Amino-5-hydroxymethyl-2-methylpyrimidine + GTP -> 4-Amino-2-methyl-5-phosphomethylpyrimidine + GDP + H+  (cytosol)
   Genes: WP_090775526.1

8. Phosphopantothenate-cysteine ligase, EC 6.3.2.5
   D-4'-Phosphopantothenate + CTP + L-Cysteine -> N-((R)-4-Phosphopantothenoyl)-L-cysteine + CDP + H+ + Phosphate  (cytosol)
   Genes: WP_090776053.1

Subsystem: Vitamins and Cofactor Biosynthesis